A KEGG organism pathway
Organism: Saccharophagus degradans (Prokaryotes > Bacteria > other Gammaproteobacteria > Saccharophagus)
Projected from a reference pathway through KEGG orthologs, so not all of it need apply to this organism.

[Reaction sequence 1]
1. L-Glutamate => L-Glutamyl-tRNA(Glu). tRNA(Glu) + L-Glutamate + ATP <=> L-Glutamyl-tRNA(Glu) + Diphosphate + AMP (R05578, EC 6.1.1.17). Catalysed by glutamyl-tRNA synthetase: Sde_1496.
2. L-Glutamyl-tRNA(Glu) => (S)-4-Amino-5-oxopentanoate. L-Glutamyl-tRNA(Glu) + NADPH + H+ <=> (S)-4-Amino-5-oxopentanoate + tRNA(Glu) + NADP+ (R04109, EC 1.2.1.70). Catalysed by glutamyl-tRNA reductase: Sde_3252.
3. (S)-4-Amino-5-oxopentanoate => 5-Aminolevulinate. 5-Aminolevulinate <=> (S)-4-Amino-5-oxopentanoate (R02272, EC 5.4.3.8). Catalysed by glutamate-1-semialdehyde 2,1-aminomutase: Sde_0827.
4. 5-Aminolevulinate => Porphobilinogen. 2 5-Aminolevulinate <=> Porphobilinogen + 2 H2O (R00036, EC 4.2.1.24). Catalysed by porphobilinogen synthase: Sde_0654.
5. Porphobilinogen => Hydroxymethylbilane. 4 Porphobilinogen + H2O <=> Hydroxymethylbilane + 4 Ammonia (R00084, EC 2.5.1.61). Catalysed by hydroxymethylbilane synthase: Sde_3667.
6. Hydroxymethylbilane => Uroporphyrinogen III. Hydroxymethylbilane <=> Uroporphyrinogen III + H2O (R03165, EC 4.2.1.75). Catalysed by uroporphyrinogen-III synthase: Sde_3666.
7. Uroporphyrinogen III => Coproporphyrinogen III. Uroporphyrinogen III <=> Coproporphyrinogen III + 4 CO2 (R03197, EC 4.1.1.37). Catalysed by uroporphyrinogen decarboxylase: Sde_2681.
8. Coproporphyrinogen III => Protoporphyrinogen IX. Coproporphyrinogen III + Oxygen <=> Protoporphyrinogen IX + 2 CO2 + 2 H2O (R03220, EC 1.3.3.3). Catalysed by coproporphyrinogen III oxidase: Sde_0025. Alternatively: Coproporphyrinogen III + 2 S-Adenosyl-L-methionine <=> Protoporphyrinogen IX + 2 CO2 + 2 L-Methionine + 2 5'-Deoxyadenosine (R06895, EC 1.3.98.3). Catalysed by oxygen-independent coproporphyrinogen III oxidase: Sde_2483.
9. Protoporphyrinogen IX => Protoporphyrin. Protoporphyrinogen IX + 3 Acceptor <=> Protoporphyrin + 3 Reduced acceptor (R12605, EC 1.3.99.-). Catalysed by protoporphyrinogen IX oxidase: Sde_0831.
10. Protoporphyrin => Heme. Protoporphyrin + Fe2+ <=> Heme + 2 H+ (R00310, EC 4.98.1.1). Catalysed by protoporphyrin/coproporphyrin ferrochelatase: Sde_0129.

[Reaction sequence 2]
1. L-Glutamyl-tRNA(Glu) => (S)-4-Amino-5-oxopentanoate. Reaction R04109 (Sde_3252), as in step 2 of reaction sequence 1.
2. (S)-4-Amino-5-oxopentanoate => 5-Aminolevulinate. Reaction R02272 (Sde_0827), as in step 3 of reaction sequence 1.
3. 5-Aminolevulinate => Porphobilinogen. Reaction R00036 (Sde_0654), as in step 4 of reaction sequence 1.
4. Porphobilinogen => Hydroxymethylbilane. Reaction R00084 (Sde_3667), as in step 5 of reaction sequence 1.
5. Hydroxymethylbilane => Uroporphyrinogen III. Reaction R03165 (Sde_3666), as in step 6 of reaction sequence 1.
6. Uroporphyrinogen III => Precorrin 2. 2 S-Adenosyl-L-methionine + Uroporphyrinogen III <=> 2 S-Adenosyl-L-homocysteine + Precorrin 2 (R03194, EC 2.1.1.107). Catalysed by uroporphyrin-III C-methyltransferase / precorrin-2 dehydrogenase / sirohydrochlorin ferrochelatase: Sde_1698; uroporphyrin-III C-methyltransferase: Sde_2356; uroporphyrin-III C-methyltransferase: Sde_3665.
7. Precorrin 2 => Sirohydrochlorin. Precorrin 2 + NAD+ <=> Sirohydrochlorin + NADH + H+ (R03947, EC 1.3.1.76). Catalysed by uroporphyrin-III C-methyltransferase / precorrin-2 dehydrogenase / sirohydrochlorin ferrochelatase: Sde_1698.
8. Sirohydrochlorin => Siroheme. Siroheme + 2 H+ <=> Fe2+ + Sirohydrochlorin (R02864, EC 4.99.1.4). Catalysed by uroporphyrin-III C-methyltransferase / precorrin-2 dehydrogenase / sirohydrochlorin ferrochelatase: Sde_1698.

[Reaction sequence 3 (genes listed for only part of it)]
1. Cob(II)yrinate a,c diamide => Adenosyl cobyrinate a,c diamide. 2 ATP + 2 Cob(II)yrinate a,c diamide + [Reduced NADPH---hemoprotein reductase] <=> 2 Triphosphate + 2 Adenosyl cobyrinate a,c diamide + [Oxidized NADPH---hemoprotein reductase] (R12184, EC 2.5.1.17). Catalysed by cob(I)alamin adenosyltransferase: Sde_0629.
2. Adenosyl cobyrinate a,c diamide => Adenosyl cobyrinate hexaamide. Adenosyl cobyrinate a,c diamide + 4 L-Glutamine + 4 ATP + 4 H2O <=> Adenosyl cobyrinate hexaamide + 4 L-Glutamate + 4 Orthophosphate + 4 ADP (R05225, EC 6.3.5.10). Catalysed by adenosylcobyric acid synthase: Sde_0240.
3. Adenosyl cobyrinate hexaamide => Adenosyl cobinamide. Reaction R07302. No gene is listed for this step.
4. Adenosyl cobinamide => Adenosyl cobinamide phosphate. Adenosyl cobinamide + ATP <=> Adenosyl cobinamide phosphate + ADP (R05221, EC 2.7.1.156). Catalysed by adenosylcobinamide kinase / adenosylcobinamide-phosphate guanylyltransferase: Sde_3204. Alternatively: Adenosyl cobinamide + GTP <=> Adenosyl cobinamide phosphate + GDP (R06558, EC 2.7.1.156). Catalysed by adenosylcobinamide kinase / adenosylcobinamide-phosphate guanylyltransferase: Sde_3204.
5. Adenosyl cobinamide phosphate => Adenosine-GDP-cobinamide. Adenosyl cobinamide phosphate + GTP <=> Adenosine-GDP-cobinamide + Diphosphate (R05222, EC 2.7.7.62). Catalysed by adenosylcobinamide kinase / adenosylcobinamide-phosphate guanylyltransferase: Sde_3204.
6. New starting compound: Dimethylbenzimidazole => N1-(5-Phospho-alpha-D-ribosyl)-5,6-dimethylbenzimidazole. Nicotinate D-ribonucleotide + Dimethylbenzimidazole <=> Nicotinate + N1-(5-Phospho-alpha-D-ribosyl)-5,6-dimethylbenzimidazole + H+ (R04148, EC 2.4.2.21). Catalysed by nicotinate-nucleotide--dimethylbenzimidazole phosphoribosyltransferase: Sde_0630.
7. N1-(5-Phospho-alpha-D-ribosyl)-5,6-dimethylbenzimidazole => alpha-Ribazole. N1-(5-Phospho-alpha-D-ribosyl)-5,6-dimethylbenzimidazole + H2O <=> alpha-Ribazole + Orthophosphate (R04594, EC 3.1.3.73). Catalysed by alpha-ribazole phosphatase: Sde_0632.
8. Adenosine-GDP-cobinamide + alpha-Ribazole => Cobamide coenzyme. Cobamide coenzyme + GMP <=> Adenosine-GDP-cobinamide + alpha-Ribazole (R05223, EC 2.7.8.26). Catalysed by adenosylcobinamide-GDP ribazoletransferase: Sde_0631.

[Further reactions]
* Coproporphyrin III => Fe-coproporphyrin III. Fe-coproporphyrin III + 2 H+ <=> Coproporphyrin III + Fe2+ (R11329, EC 4.99.1.9). Catalysed by protoporphyrin/coproporphyrin ferrochelatase: Sde_0129.
* Cob(I)yrinate a,c diamide => Adenosyl cobyrinate a,c diamide. Cob(I)yrinate a,c diamide + ATP <=> Adenosyl cobyrinate a,c diamide + Triphosphate (R05220, EC 2.5.1.17). Catalysed by cob(I)alamin adenosyltransferase: Sde_0629.
* Uroporphyrinogen I => Coproporphyrinogen I. Uroporphyrinogen I <=> Coproporphyrinogen I + 4 CO2 (R04972, EC 4.1.1.37). Catalysed by uroporphyrinogen decarboxylase: Sde_2681.
* Fe2+ => Fe3+. Oxygen + 4 Fe2+ + 4 H+ <=> 4 Fe3+ + 2 H2O (R00078, EC 1.16.3.1). Catalysed by bacterioferritin: Sde_2432.
* Bilirubin beta-diglucuronide => D-Urobilinogen. Bilirubin beta-diglucuronide + 2 H2O + 3 Reduced acceptor <=> D-Urobilinogen + 2 D-Glucuronate + 3 Acceptor (R04979, EC 3.2.1.31). Catalysed by beta-glucuronidase: gly2D (Sde_2632).
* Heme => Heme O. Heme + H2O + trans,trans-Farnesyl diphosphate <=> Heme O + Diphosphate (R07411, EC 2.5.1.141). Catalysed by heme o synthase: Sde_0044.
* Heme O => Heme A. Heme O + H2O + 2 Acceptor <=> Heme A + 2 Reduced acceptor (R07412, EC 1.17.99.9). Catalysed by heme a synthase: Sde_0043.
* Cob(I)alamin => Cobamide coenzyme. ATP + Cob(I)alamin <=> Triphosphate + Cobamide coenzyme (R01492, EC 2.5.1.17). Catalysed by cob(I)alamin adenosyltransferase: Sde_0629.
* Cobinamide => Adenosyl cobinamide. ATP + Cobinamide <=> Triphosphate + Adenosyl cobinamide (R07268, EC 2.5.1.17). Catalysed by cob(I)alamin adenosyltransferase: Sde_0629.

The pathway described above: Porphyrin metabolism - Saccharophagus degradans
KEGG pathway sde00860
Class: Metabolism > Metabolism of cofactors and vitamins

[Modules complete in this genome]
* Heme biosynthesis, plants and bacteria, glutamate => heme (M00121)
* Siroheme biosynthesis, glutamyl-tRNA => siroheme (M00846)
